A KEGG organism pathway
Organism: Xiphophorus couchianus (Monterrey platyfish) (Eukaryotes > Animals > Fishes > other Teleostei)
The steps and any description are KEGG's general ones. This genome's genes are matched to them by orthology.

## Reaction sequence 1
(1) trans,trans-Farnesyl diphosphate => Presqualene diphosphate. 2 trans,trans-Farnesyl diphosphate <=> Diphosphate + Presqualene diphosphate (R00702, EC 2.5.1.21). Catalysed by farnesyl-diphosphate farnesyltransferase: fdft1 (114158820).
(2) Presqualene diphosphate => Squalene. Presqualene diphosphate + NADPH + H+ <=> Diphosphate + Squalene + NADP+ (R02872, EC 2.5.1.21). Catalysed by farnesyl-diphosphate farnesyltransferase: fdft1.
(3) Squalene => (S)-2,3-Epoxysqualene. Squalene + Oxygen + [Reduced NADPH---hemoprotein reductase] <=> (S)-2,3-Epoxysqualene + [Oxidized NADPH---hemoprotein reductase] + H2O (R02874, EC 1.14.14.17). Catalysed by squalene monooxygenase: sqlea (114143874).
(4) (S)-2,3-Epoxysqualene <=> Lanosterol (R03199, EC 5.4.99.7). Catalysed by lanosterol synthase: lss (114148334).
(5) Lanosterol => 4,4-Dimethyl-5alpha-cholesta-8,14,24-trien-3beta-ol. Lanosterol + 3 [Reduced NADPH---hemoprotein reductase] + 3 Oxygen <=> 4,4-Dimethyl-5alpha-cholesta-8,14,24-trien-3beta-ol + Formate + 3 [Oxidized NADPH---hemoprotein reductase] + 4 H2O (R05640, EC 1.14.14.154). Catalysed by sterol 14alpha-demethylase: cyp51a1 (114156093).
(6) 4,4-Dimethyl-5alpha-cholesta-8,14,24-trien-3beta-ol => 14-Demethyllanosterol. 14-Demethyllanosterol + NADP+ <=> 4,4-Dimethyl-5alpha-cholesta-8,14,24-trien-3beta-ol + NADPH + H+ (R05639, EC 1.3.1.70). Catalysed by Delta14-sterol reductase: tm7sf2 (114152694); Delta14-sterol reductase (lamin-B receptor): lbr (114158766).
(7) 14-Demethyllanosterol => 4alpha-Methylzymosterol-4-carboxylate. 14-Demethyllanosterol + 6 Ferrocytochrome b5 + 3 Oxygen + 6 H+ <=> 4alpha-Methylzymosterol-4-carboxylate + 6 Ferricytochrome b5 + 4 H2O (R07509, EC 1.14.18.9). Catalysed by methylsterol monooxygenase: msmo1 (114144235).
(8) 4alpha-Methylzymosterol-4-carboxylate => 3-Keto-4-methylzymosterol. 4alpha-Methylzymosterol-4-carboxylate + NADP+ <=> 3-Keto-4-methylzymosterol + NADPH + H+ + CO2 (R07494, EC 1.1.1.170). Catalysed by sterol-4alpha-carboxylate 3-dehydrogenase (decarboxylating): nsdhl (114139190).
(9) 3-Keto-4-methylzymosterol => 4alpha-Methylzymosterol. 3-Keto-4-methylzymosterol + NADPH + H+ <=> 4alpha-Methylzymosterol + NADP+ (R07495, EC 1.1.1.270). Catalysed by 17beta-estradiol 17-dehydrogenase / 3beta-hydroxysteroid 3-dehydrogenase: 114146459, hsd17b7 (114150325).
(10) 4alpha-Methylzymosterol => 4alpha-Carboxy-5alpha-cholesta-8,24-dien-3beta-ol. 4alpha-Methylzymosterol + 6 Ferrocytochrome b5 + 3 Oxygen + 6 H+ <=> 4alpha-Carboxy-5alpha-cholesta-8,24-dien-3beta-ol + 6 Ferricytochrome b5 + 4 H2O (R12403, EC 1.14.18.9). Catalysed by methylsterol monooxygenase: msmo1.
(11) 4alpha-Carboxy-5alpha-cholesta-8,24-dien-3beta-ol => Zymosterone. 4alpha-Carboxy-5alpha-cholesta-8,24-dien-3beta-ol + NADP+ <=> Zymosterone + NADPH + H+ + CO2 (R12404, EC 1.1.1.170). Catalysed by sterol-4alpha-carboxylate 3-dehydrogenase (decarboxylating): nsdhl.
(12) Zymosterone => Zymosterol. Zymosterone + NADPH + H+ <=> Zymosterol + NADP+ (R12405, EC 1.1.1.270). Catalysed by 17beta-estradiol 17-dehydrogenase / 3beta-hydroxysteroid 3-dehydrogenase: 114146459, hsd17b7.
(13) Zymosterol <=> 5alpha-Cholest-8-en-3beta-ol. Zymosterol + NADPH + H+ <=> 5alpha-Cholest-8-en-3beta-ol + NADP+ (R07498, EC 1.3.1.72). Catalysed by Delta24-sterol reductase: dhcr24 (114151181).
(14) 5alpha-Cholest-8-en-3beta-ol => Lathosterol. Lathosterol <=> 5alpha-Cholest-8-en-3beta-ol (R03353, EC 5.3.3.5). Catalysed by cholestenol Delta-isomerase: ebp (114152834).
(15) Lathosterol => 7-Dehydrocholesterol. Lathosterol + 2 Ferrocytochrome b5 + Oxygen + 2 H+ <=> 7-Dehydrocholesterol + 2 Ferricytochrome b5 + 2 H2O (R07215, EC 1.14.19.20). Catalysed by Delta7-sterol 5-desaturase: sc5d (114153517).
(16) 7-Dehydrocholesterol => Cholesterol. Cholesterol + NAD+ <=> 7-Dehydrocholesterol + NADH + H+ (R01451, EC 1.3.1.21). Catalysed by 7-dehydrocholesterol reductase: dhcr7 (114143530). Alternatively: Cholesterol + NADP+ <=> 7-Dehydrocholesterol + NADPH + H+ (R01456, EC 1.3.1.21). Catalysed by 7-dehydrocholesterol reductase: dhcr7.

## Reaction sequence 2
(1) 7-Dehydrocholesterol => Vitamin D3. 7-Dehydrocholesterol + hn <=> Vitamin D3 (R03311). Non-enzymatic.
(2) Vitamin D3 => Calcidiol. Calcidiol + [Oxidized NADPH---hemoprotein reductase] + H2O <=> Vitamin D3 + [Reduced NADPH---hemoprotein reductase] + Oxygen (R03611, EC 1.14.14.24). Catalysed by vitamin D 25-hydroxylase: cyp2r1 (114143618), 25-hydroxylase.
(3) Calcidiol => Calcitriol. Calcidiol + 2 Reduced adrenal ferredoxin + 2 H+ + Oxygen <=> Calcitriol + Oxidized adrenal ferredoxin + H2O (R03610, EC 1.14.15.18). Catalysed by calcidiol 1-monooxygenase (25-hydroxyvitamin D3 1alpha-hydroxylase): cyp27b1 (114134887).

## Further reactions
- Obtusifoliol => 4alpha-Methyl-5alpha-ergosta-8,14,24(28)-trien-3beta-ol. Obtusifoliol + 3 [Reduced NADPH---hemoprotein reductase] + 3 Oxygen <=> 4alpha-Methyl-5alpha-ergosta-8,14,24(28)-trien-3beta-ol + Formate + 3 [Oxidized NADPH---hemoprotein reductase] + 4 H2O (R05731, EC 1.14.14.154). Catalysed by sterol 14alpha-demethylase: cyp51a1.
- 4alpha-Methyl-5alpha-ergosta-8,14,24(28)-trien-3beta-ol => 4alpha-Methylfecosterol. 4alpha-Methyl-5alpha-ergosta-8,14,24(28)-trien-3beta-ol + NADPH + H+ <=> 4alpha-Methylfecosterol + NADP+ (R07483, EC 1.3.1.70). Catalysed by Delta14-sterol reductase: tm7sf2.
- 4alpha-Methylfecosterol <=> 24-Methylenelophenol (R07484, EC 5.3.3.5). Catalysed by cholestenol Delta-isomerase: ebp.
- Delta7-Avenasterol => 5-Dehydroavenasterol. Delta7-Avenasterol + 2 Ferrocytochrome b5 + Oxygen + 2 H+ <=> 5-Dehydroavenasterol + 2 Ferricytochrome b5 + 2 H2O (R07486, EC 1.14.19.20). Catalysed by Delta7-sterol 5-desaturase: sc5d.
- 5-Dehydroavenasterol <=> Isofucosterol (R07487, EC 1.3.1.21). Catalysed by 7-dehydrocholesterol reductase: dhcr7.
- Isofucosterol => beta-Sitosterol. Isofucosterol + NADPH + H+ <=> beta-Sitosterol + NADP+ (R07488, EC 1.3.1.-). Catalysed by Delta24-sterol reductase: dhcr24.
- Episterol => 5-Dehydroepisterol. Episterol + 2 Ferrocytochrome b5 + Oxygen + 2 H+ <=> 5-Dehydroepisterol + 2 Ferricytochrome b5 + 2 H2O (R07491, EC 1.14.19.20). Catalysed by Delta7-sterol 5-desaturase: sc5d.
- 5-Dehydroepisterol <=> 24-Methylenecholesterol (R07492, EC 1.3.1.21). Catalysed by 7-dehydrocholesterol reductase: dhcr7.
- 24-Methylenecholesterol => Campesterol. 24-Methylenecholesterol + NADPH + H+ <=> Campesterol + NADP+ (R07493, EC 1.3.1.-). Catalysed by Delta24-sterol reductase: dhcr24.
- Episterol => 5,7,24(28)-Ergostatrienol. Episterol + 2 Ferrocytochrome b5 + Oxygen + 2 H+ <=> 5,7,24(28)-Ergostatrienol + 2 Ferricytochrome b5 + 2 H2O (R07505). Catalysed by Delta7-sterol 5-desaturase: sc5d.
- 24-Methylenecholesterol => 24-epi-Campesterol. 24-Methylenecholesterol + NADPH + H+ <=> 24-epi-Campesterol + NADP+ (R11096, EC 1.3.1.-). Catalysed by Delta24-sterol reductase: dhcr24.
- Lanosterol <=> 24,25-Dihydrolanosterol. Lanosterol + NADPH + H+ <=> 24,25-Dihydrolanosterol + NADP+ (R03689, EC 1.3.1.72). Catalysed by Delta24-sterol reductase: dhcr24.
- Lanosterol => 4,4-Dimethyl-5alpha-cholesta-8,14,24-trien-3beta-ol. Lanosterol + 6 Reduced ferredoxin + 6 H+ + 3 Oxygen <=> 4,4-Dimethyl-5alpha-cholesta-8,14,24-trien-3beta-ol + Formate + 6 Oxidized ferredoxin + 4 H2O (R12323, EC 1.14.15.36). Catalysed by sterol 14alpha-demethylase: cyp51a1.
- 14-Demethyllanosterol <=> 4,4-Dimethyl-5alpha-cholesta-8-en-3beta-ol. 14-Demethyllanosterol + NADPH + H+ <=> 4,4-Dimethyl-5alpha-cholesta-8-en-3beta-ol + NADP+ (R07499, EC 1.3.1.72). Catalysed by Delta24-sterol reductase: dhcr24.
- Zymosterol <=> 5alpha-Cholesta-7,24-dien-3beta-ol (R04804, EC 5.3.3.5). Catalysed by cholestenol Delta-isomerase: ebp.
- 7-Dehydrodesmosterol <=> 7-Dehydrocholesterol. 7-Dehydrodesmosterol + NADPH + H+ <=> 7-Dehydrocholesterol + NADP+ (R07507, EC 1.3.1.72). Catalysed by Delta24-sterol reductase: dhcr24.
- Lathosterol <=> 5alpha-Cholesta-7,24-dien-3beta-ol. Lathosterol + NADP+ <=> 5alpha-Cholesta-7,24-dien-3beta-ol + NADPH + H+ (R05703, EC 1.3.1.72). Catalysed by Delta24-sterol reductase: dhcr24.
- Cholesterol <=> Desmosterol. Cholesterol + NADP+ <=> Desmosterol + H+ + NADPH (R01457, EC 1.3.1.72). Catalysed by Delta24-sterol reductase: dhcr24.
- Cholesterol <=> Cholesterol ester. Acyl-CoA + Cholesterol <=> CoA + Cholesterol ester (R01461, EC 2.3.1.26). Catalysed by sterol O-acyltransferase: soat2 (114136210), soat1 (114150622).
- Cholesterol ester => Cholesterol. Cholesterol ester + H2O <=> Cholesterol + Fatty acid (R01462, EC 3.1.1.13). Catalysed by lysosomal acid lipase/cholesteryl ester hydrolase: lipf (114150600); bile salt-stimulated lipase: 114144514, cel.1 (114149057), 114150132.
- Calcidiol => Secalciferol. Calcidiol + 2 Reduced adrenal ferredoxin + 2 H+ + Oxygen <=> Secalciferol + 2 Oxidized adrenal ferredoxin + H2O (R09516, EC 1.14.15.16). Catalysed by vitamin D3 24-hydroxylase: cyp24a1 (114135962).
- Calcitriol => Calcitetrol. Calcitriol + 2 Reduced adrenal ferredoxin + 2 H+ + Oxygen <=> Calcitetrol + 2 Oxidized adrenal ferredoxin + H2O (R09515, EC 1.14.15.16). Catalysed by vitamin D3 24-hydroxylase: cyp24a1.

The pathway described above: Steroid biosynthesis - Xiphophorus couchianus (Monterrey platyfish)
KEGG pathway xco00100
Class: Metabolism > Lipid metabolism

## Modules complete in this genome
- Cholecalciferol biosynthesis (M00103)
- Cholesterol biosynthesis, FPP => cholesterol (M00101)
